One subsystem of Path2Models BMID000000141976, a genome-scale metabolic model of Streptomyces flavogriseus (strain ATCC 33331 / DSM 40990 / IAF-45CD): 16 reactions and 15 genes.
The model assigns no subsystems; reactions are grouped by the KEGG pathway of their KEGG reaction, so a group may be only a fragment of its pathway. Arrows are two-way because the pipeline did not curate directions.

reaction | equation | compartment | EC | gene rule | PMID
4-hydroxy-3-polyprenylbenzoate carboxy-lyase | H(+) + 4-Hydroxy-3-polyprenylbenzoate ⇌ CO(2) + 2-Polyprenylphenol | intracellular | 4.1.1.- | Sfla_3603 or Sfla_3606 | -
3-octaprenyl-4-hydroxybenzoate carboxy-lyase | H(+) + 4-hydroxy-3-octaprenylbenzoate ⇌ CO(2) + 2-octaprenylphenol | intracellular | 4.1.1.- | Sfla_3603 or Sfla_3606 or MetaCyc_GI5Y_3652_MONOMER or MetaCyc_GI5Y_3655_MONOMER | -
R04987 | 3-(all-trans-octaprenyl)benzene-1,2-diol + H2O + NADP(+) ⇌ H(+) + 2-octaprenylphenol + dioxygen + NADPH | intracellular | 1.14.13.- | - | -
4-Hydroxyphenylpyruvate:oxygen oxidoreductase (hydroxylating,decarboxylating) | CO(2) + homogentisate ⇌ 3-(4-hydroxyphenyl)pyruvate + dioxygen | intracellular | 1.13.11.27 | Sfla_3969 or MetaCyc_GI5Y_4027_MONOMER | -
L-tyrosine:2-oxoglutarate aminotransferase | 2-oxoglutarate + L-tyrosine zwitterion ⇌ 3-(4-hydroxyphenyl)pyruvate + L-glutamate | intracellular | 2.6.1.1, 2.6.1.5, 2.6.1.57, 2.6.1.9 | Sfla_3129 or Sfla_4769 | -
R06859 | H(+) + Phylloquinone + S-adenosyl-L-homocysteine ⇌ S-adenosyl-L-methionine + demethylphylloquinone | intracellular | 2.1.1.163 | Sfla_2630 | -
S-adenosyl-L-methione:demethylmenaquinone methyltransferase | H(+) + S-adenosyl-L-homocysteine + Menaquinone ⇌ S-adenosyl-L-methionine + 2-Demethylmenaquinone | intracellular | 2.1.1.163 | Sfla_2630 | -
R08774 | S-adenosyl-L-homocysteine + 2-Polyprenyl-3-methyl-6-methoxy-1,4-benzoquinone ⇌ S-adenosyl-L-methionine + 2-Polyprenyl-6-methoxy-1,4-benzoquinone | intracellular | 2.1.1.201 | Sfla_2630 | -
methyltransferase | H(+) + S-adenosyl-L-homocysteine + 2-Octaprenyl-3-methyl-6-methoxy-1,4-benzoquinone ⇌ S-adenosyl-L-methionine + 6-methoxy-2-octaprenyl-1,4-benzoquinone | intracellular | 2.1.1.163, 2.1.1.201 | Sfla_2630 | -
S-adenosyl-L-methionine:3-(all-trans-octaprenyl)benzene-1,2-diol 2-O-methyltransferase | H(+) + 2-methoxy-6-(all-trans-octaprenyl)phenol + S-adenosyl-L-homocysteine ⇌ S-adenosyl-L-methionine + 3-(all-trans-octaprenyl)benzene-1,2-diol | intracellular | 2.1.1.222, 2.1.1.64 | - | -
R08588 | 2 H(+) + cyclic dehypoxanthinylfutalosinate ⇌ dehypoxanthine futalosinate | intracellular | 1.21.-.- | MetaCyc_GI5Y_2654_MONOMER | -
futalosine ribohydrolase | H2O + futalosine ⇌ hypoxanthine + dehypoxanthine futalosinate | intracellular | 3.2.2.26 | MetaCyc_GI5Y_2762_MONOMER | -
Polyisopentenylpyrolinate:4-hydroxybenzoate nonaprenyltransferase | H(+) + diphosphate(3-) + 4-Hydroxy-3-polyprenylbenzoate ⇌ 4-hydroxybenzoate + all-trans-Polyprenyl diphosphate | intracellular | 2.5.1.-, 2.5.1.39 | Sfla_0839 or Sfla_3604 | -
all-trans-octaprenyl-diphosphate:4-hydroxybenzoate 3-octaprenyltransferase | 4-hydroxybenzoate + all-trans-Octaprenyl diphosphate ⇌ diphosphate(3-) + 4-hydroxy-3-octaprenylbenzoate | intracellular | 2.5.1.-, 2.5.1.39 | Sfla_0839 or Sfla_3604 or MetaCyc_GI5Y_843_MONOMER or MetaCyc_GI5Y_5952_MONOMER | -
solanesyl-diphosphate:4-hydroxybenzoate nonaprenyltransferase | H(+) + diphosphate(3-) + nonaprenyl-4-hydroxybenzoate ⇌ 4-hydroxybenzoate + Solanesyl diphosphate | intracellular | 2.5.1.39 | - | -
R05616 | all-trans-Hexaprenyl diphosphate + 4-hydroxybenzoate ⇌ diphosphate(3-) + 3-hexaprenyl-4-hydroxybenzoate | intracellular | 2.5.1.-, 2.5.1.39 | - | -

Subsystem: Ubiquinone and other terpenoid-quinone biosynthesis